Anaplerotic Reactions in Halobacillus hunanensis Marseille P3457
Subsystem of EMBL GEMs Halobacillus hunanensis Marseille P3457, a genome-scale metabolic model of Halobacillus hunanensis Marseille P3457. It holds 6 reactions and 7 genes.
The model file names no subsystems; reactions are grouped by the subsystem or pathway that their identifiers have in BiGG, VMH, KEGG or MetaCyc, so a group may be only a fragment of its pathway.

- Isocitrate -> Glyoxylate + Succinate in the cytosol. Isocitrate lyase (EC 4.1.3.1), encoded by WP_079527022.1.
- Acetyl-CoA + Glyoxylate + H2O -> CoA + H+ + L-Malate in the cytosol. Malate synthase (EC 2.3.3.9), encoded by WP_079526590.1.
- L-Malate + NADP+ -> CO2 + NADPH + Pyruvate in the cytosol. Malic enzyme (NADP) (EC 1.1.1.40), encoded by WP_079530510.1.
- H2O + Diphosphate -> H+ + 2 Phosphate in the cytosol. Inorganic diphosphatase (EC 3.6.1.1), encoded by WP_079529629.1 or WP_079530515.1.
- CO2 + H2O + Phosphoenolpyruvate -> H+ + Oxaloacetate + Phosphate in the cytosol. Phosphoenolpyruvate carboxylase (EC 4.1.1.31), encoded by WP_079525983.1.
- ATP + Oxaloacetate -> ADP + CO2 + Phosphoenolpyruvate in the cytosol. Phosphoenolpyruvate carboxykinase (EC 4.1.1.49), encoded by WP_079526834.1.

Genes: WP_079527022.1, WP_079526590.1, WP_079530510.1, WP_079529629.1, WP_079530515.1, WP_079525983.1, WP_079526834.1